Organism: Paragemmobacter straminiformis. Proteins placed by automatic annotation (unreviewed entries).

Member: phosphogluconate dehydratase (EC 4.2.1.12). Genes: edd (H7F16_07445, A0A842I8M0)
  6-phospho-D-gluconate = 2-dehydro-3-deoxy-6-phospho-D-gluconate + H2O [RHEA:17277]

Pathway: Entner-Doudoroff pathway (carbohydrate metabolism) in Paragemmobacter straminiformis.
